# Predicted complex CCDC148-MUCL1-SCGB1D1
Organism: Homo sapiens
Complex Portal accession: CPX-25169

Components:
1. SCGB1D1 (Secretoglobin family 1D member 1, UniProt O95968)
2. CCDC148 (Coiled-coil domain-containing protein 148, UniProt Q8NFR7)
3. MUCL1 (Mucin-like protein 1, UniProt Q96DR8)

hu.MAP: huMAP3_05005.1
Evidence: machine learning method evidence used in automatic assertion (ECO:0008004)